Trehalose biosynthesis in Microbispora rosea

Class: Glycan biosynthesis. Proteins placed by automatic annotation (unreviewed entries).

Member: trehalose-phosphatase (EC 3.1.3.12). Genes: SAMN05421833_123124 (A0A1N7FRB5)
  alpha,alpha-trehalose 6-phosphate + H2O = alpha,alpha-trehalose + phosphate [RHEA:23420]
Other members. Genes: SAMN05421833_10814 (A0A1N7A3Y8)
